Organism: Prauserella shujinwangii. Proteins placed by automatic annotation (unreviewed entries).

Sub-pathway: UDP-alpha-D-glucuronate from UDP-alpha-D-glucose
Step 1 of 1: UDP-glucose 6-dehydrogenase (EC 1.1.1.22). Genes: B0I33_105415 (A0A2T0LVG4), B0I33_104413 (A0A2T0LX47)
  UDP-alpha-D-glucose + 2 NAD(+) + H2O = UDP-alpha-D-glucuronate + 2 NADH + 3 H(+) [RHEA:23596]

Pathway: UDP-alpha-D-glucuronate biosynthesis (nucleotide-sugar biosynthesis) in Prauserella shujinwangii.
